Glycine biosynthesis in Pontibacter lucknowensis

Class: Amino-acid biosynthesis. Proteins placed by automatic annotation (unreviewed entries).

Sub-pathway: glycine from L-serine
Step 1 of 1: glycine hydroxymethyltransferase (EC 2.1.2.1). Genes: glyA (SAMN05421545_1054, A0A1N6USQ8)
  (6R)-5,10-methylene-5,6,7,8-tetrahydrofolate + glycine + H2O = (6S)-5,6,7,8-tetrahydrofolate + L-serine [RHEA:15481]
